# RNA processing > organelle machinery > pre-RNA splicing > plastidial RNA splicing > CFM-type splicing factor families > splicing factor (CRS1)

Organism: Chenopodium quinoa
Source: MapMan bin assignment (MapMan store resource 546)

Genes assigned to this bin (1):
- aur62009017-ra

Identifier: 16.6.1.1.1.1
Parent bin: RNA processing > organelle machinery > pre-RNA splicing > plastidial RNA splicing > CFM-type splicing factor families
